# SapurV1A.0917s0020 targets

Organism: Salix purpurea
Source: PlantRegMap
Method: promoter scan with the factor's binding motif, no further support

Genes with the motif in their promoter (412):
SapurV1A.0971s0100, SapurV1A.0017s0680, SapurV1A.0888s0010, SapurV1A.1574s0020, SapurV1A.0037s0500, SapurV1A.0393s0200, SapurV1A.0198s0410, SapurV1A.0597s0150, SapurV1A.1763s0010, SapurV1A.0024s0010, SapurV1A.0280s0190, SapurV1A.0958s0080, SapurV1A.0078s0350, SapurV1A.0149s0520, SapurV1A.0374s0100, SapurV1A.1538s0010, SapurV1A.0134s0340, SapurV1A.1172s0100, SapurV1A.0171s0390, SapurV1A.0007s1230, SapurV1A.0042s0250, SapurV1A.0046s0010, SapurV1A.2589s0020, SapurV1A.0088s0050, SapurV1A.5739s0010,
SapurV1A.4381s0020, SapurV1A.3544s0010, SapurV1A.0337s0140, SapurV1A.0373s0130, SapurV1A.0489s0030, SapurV1A.0086s0050, SapurV1A.0209s0030, SapurV1A.0395s0190, SapurV1A.0691s0030, SapurV1A.0014s0590, SapurV1A.0108s0030, SapurV1A.0225s0010, SapurV1A.0471s0050, SapurV1A.1271s0130, SapurV1A.0942s0060, SapurV1A.2292s0030, SapurV1A.1450s0090, SapurV1A.0717s0130, SapurV1A.2391s0010, SapurV1A.0626s0160, SapurV1A.0175s0120, SapurV1A.0229s0060, SapurV1A.0706s0050, SapurV1A.3059s0020, SapurV1A.0625s0100,
SapurV1A.0056s0060, SapurV1A.0699s0080, SapurV1A.0075s0180, SapurV1A.0061s0260, SapurV1A.0057s0580, SapurV1A.2952s0030, SapurV1A.2349s0040, SapurV1A.0248s0090, SapurV1A.1208s0020, SapurV1A.1412s0100, SapurV1A.2028s0070, SapurV1A.0071s0620, SapurV1A.1249s0090, SapurV1A.0641s0100, SapurV1A.0575s0030, SapurV1A.3749s0020, SapurV1A.2445s0010, SapurV1A.0583s0010, SapurV1A.0033s0500, SapurV1A.0019s0830, SapurV1A.0093s0200, SapurV1A.0076s0500, SapurV1A.0053s0610, SapurV1A.0371s0080, SapurV1A.0014s0260,
SapurV1A.1440s0080, SapurV1A.0939s0090, SapurV1A.1069s0020, SapurV1A.0750s0120, SapurV1A.1185s0090, SapurV1A.0556s0040, SapurV1A.1541s0030, SapurV1A.0344s0100, SapurV1A.1010s0040, SapurV1A.0514s0150, SapurV1A.0171s0090, SapurV1A.1098s0120, SapurV1A.0386s0150, SapurV1A.0179s0120, SapurV1A.0964s0020, SapurV1A.0131s0230, SapurV1A.0150s0220, SapurV1A.0679s0170, SapurV1A.0008s0870, SapurV1A.0057s0480, SapurV1A.2493s0020, SapurV1A.0880s0020, SapurV1A.3148s0010, SapurV1A.1537s0020, SapurV1A.0060s0040,
SapurV1A.2096s0010, SapurV1A.0491s0020, SapurV1A.0008s0400, SapurV1A.0538s0090, SapurV1A.0976s0010, SapurV1A.0059s0180, SapurV1A.1156s0140, SapurV1A.1712s0060, SapurV1A.1134s0060, SapurV1A.0283s0180, SapurV1A.0845s0160, SapurV1A.0130s0210, SapurV1A.0059s0300, SapurV1A.0052s0510, SapurV1A.0167s0120, SapurV1A.0001s1840, SapurV1A.0500s0250, SapurV1A.0488s0160, SapurV1A.0072s0520, SapurV1A.0086s0220, SapurV1A.0742s0130, SapurV1A.1110s0060, SapurV1A.0181s0140, SapurV1A.0271s0150, SapurV1A.0294s0250,
SapurV1A.0607s0090, SapurV1A.0740s0090, SapurV1A.0019s0750, SapurV1A.0068s0460, SapurV1A.0330s0190, SapurV1A.0175s0020, SapurV1A.1138s0050, SapurV1A.0196s0170, SapurV1A.0366s0080, SapurV1A.0036s0800, SapurV1A.1426s0010, SapurV1A.0038s0780, SapurV1A.0003s0660, SapurV1A.0453s0110, SapurV1A.0543s0090, SapurV1A.1225s0020, SapurV1A.1433s0020, SapurV1A.0359s0120, SapurV1A.1290s0120, SapurV1A.0131s0120, SapurV1A.1245s0040, SapurV1A.3337s0010, SapurV1A.1044s0100, SapurV1A.0213s0320, SapurV1A.0772s0070,
SapurV1A.5145s0010, SapurV1A.0126s0160, SapurV1A.0798s0010, SapurV1A.0270s0050, SapurV1A.1374s0060, SapurV1A.0726s0180, SapurV1A.0017s0110, SapurV1A.0123s0470, SapurV1A.0657s0170, SapurV1A.0139s0350, SapurV1A.0422s0140, SapurV1A.2250s0010, SapurV1A.0068s0820, SapurV1A.0205s0210, SapurV1A.0095s0190, SapurV1A.0722s0110, SapurV1A.3357s0040, SapurV1A.3326s0010, SapurV1A.0709s0020, SapurV1A.0321s0050, SapurV1A.0314s0200, SapurV1A.0280s0180, SapurV1A.0508s0100, SapurV1A.0595s0090, SapurV1A.0043s0280,
SapurV1A.0241s0250, SapurV1A.0413s0120, SapurV1A.0325s0180, SapurV1A.1096s0020, SapurV1A.0020s0410, SapurV1A.1185s0120, SapurV1A.0124s0580, SapurV1A.0052s0050, SapurV1A.0271s0110, SapurV1A.0256s0140, SapurV1A.1549s0040, SapurV1A.0357s0010, SapurV1A.0432s0210, SapurV1A.0316s0310, SapurV1A.1156s0130, SapurV1A.0261s0050, SapurV1A.0023s0610, SapurV1A.0182s0110, SapurV1A.0032s0130, SapurV1A.0002s1000, SapurV1A.0678s0070, SapurV1A.0004s0650, SapurV1A.0594s0040, SapurV1A.0099s0190, SapurV1A.0006s0130,
SapurV1A.0025s0230, SapurV1A.0124s0060, SapurV1A.0690s0050, SapurV1A.0134s0020, SapurV1A.1388s0050, SapurV1A.0095s0200, SapurV1A.0085s0230, SapurV1A.0097s0040, SapurV1A.0077s0430, SapurV1A.1694s0030, SapurV1A.1544s0090, SapurV1A.0130s0500, SapurV1A.0335s0080, SapurV1A.0612s0150, SapurV1A.0580s0210, SapurV1A.5312s0010, SapurV1A.0406s0020, SapurV1A.0095s0210, SapurV1A.0626s0220, SapurV1A.0315s0110, SapurV1A.1044s0020, SapurV1A.0041s0170, SapurV1A.1422s0020, SapurV1A.1278s0060, SapurV1A.0574s0180,
SapurV1A.0019s0540, SapurV1A.0314s0210, SapurV1A.0388s0170, SapurV1A.1412s0110, SapurV1A.0655s0120, SapurV1A.0123s0180, SapurV1A.0004s0560, SapurV1A.0557s0310, SapurV1A.1342s0110, SapurV1A.7634s0010, SapurV1A.0017s0120, SapurV1A.0633s0170, SapurV1A.0761s0070, SapurV1A.0303s0080, SapurV1A.2868s0020, SapurV1A.1507s0020, SapurV1A.0256s0070, SapurV1A.0071s0080, SapurV1A.0374s0090, SapurV1A.0762s0100, SapurV1A.0950s0010, SapurV1A.0056s0020, SapurV1A.0699s0070, SapurV1A.0105s0220, SapurV1A.1699s0040,
SapurV1A.0023s0060, SapurV1A.0159s0330, SapurV1A.1730s0050, SapurV1A.3632s0010, SapurV1A.0472s0210, SapurV1A.0166s0340, SapurV1A.1016s0110, SapurV1A.0678s0140, SapurV1A.0027s0200, SapurV1A.0212s0200, SapurV1A.0599s0050, SapurV1A.1135s0070, SapurV1A.0616s0020, SapurV1A.2968s0020, SapurV1A.2186s0030, SapurV1A.1655s0010, SapurV1A.1544s0050, SapurV1A.0224s0010, SapurV1A.0309s0100, SapurV1A.1124s0070, SapurV1A.0531s0180, SapurV1A.0060s0350, SapurV1A.0025s0780, SapurV1A.0708s0170, SapurV1A.0196s0070,
SapurV1A.0706s0120, SapurV1A.0153s0270, SapurV1A.0978s0110, SapurV1A.6280s0010, SapurV1A.1972s0030, SapurV1A.0092s0640, SapurV1A.3536s0020, SapurV1A.0063s0490, SapurV1A.0856s0080, SapurV1A.0429s0150, SapurV1A.0313s0130, SapurV1A.0559s0350, SapurV1A.0214s0010, SapurV1A.1016s0100, SapurV1A.0637s0100, SapurV1A.1835s0020, SapurV1A.1135s0060, SapurV1A.0309s0240, SapurV1A.0390s0230, SapurV1A.0032s0250, SapurV1A.0166s0470, SapurV1A.0032s0060, SapurV1A.1030s0020, SapurV1A.1327s0070, SapurV1A.0119s0420,
SapurV1A.0082s0130, SapurV1A.0550s0100, SapurV1A.0855s0030, SapurV1A.0122s0630, SapurV1A.5351s0010, SapurV1A.2500s0010, SapurV1A.0176s0300, SapurV1A.0316s0300, SapurV1A.0002s0200, SapurV1A.1461s0070, SapurV1A.0022s0180, SapurV1A.0223s0140, SapurV1A.1156s0160, SapurV1A.0236s0040, SapurV1A.0172s0180, SapurV1A.0021s0660, SapurV1A.5616s0010, SapurV1A.0337s0080, SapurV1A.0052s0230, SapurV1A.4870s0010, SapurV1A.0594s0130, SapurV1A.0521s0180, SapurV1A.0041s0460, SapurV1A.0442s0090, SapurV1A.0295s0080,
SapurV1A.4511s0010, SapurV1A.1446s0050, SapurV1A.0013s0830, SapurV1A.0879s0090, SapurV1A.0869s0190, SapurV1A.0140s0120, SapurV1A.0001s2390, SapurV1A.0034s0540, SapurV1A.0790s0170, SapurV1A.2290s0020, SapurV1A.0597s0030, SapurV1A.1238s0030, SapurV1A.0103s0010, SapurV1A.0399s0030, SapurV1A.0472s0220, SapurV1A.0043s0270, SapurV1A.0611s0060, SapurV1A.0569s0160, SapurV1A.0352s0040, SapurV1A.1480s0050, SapurV1A.0051s0580, SapurV1A.1253s0020, SapurV1A.1097s0010, SapurV1A.0079s0130, SapurV1A.0703s0010,
SapurV1A.0228s0210, SapurV1A.0264s0160, SapurV1A.0227s0160, SapurV1A.0121s0140, SapurV1A.1209s0020, SapurV1A.0312s0210, SapurV1A.0132s0140, SapurV1A.5761s0010, SapurV1A.2447s0020, SapurV1A.0382s0290, SapurV1A.0123s0360, SapurV1A.0294s0210, SapurV1A.0554s0220, SapurV1A.0036s0510, SapurV1A.0344s0280, SapurV1A.1135s0040, SapurV1A.1366s0010, SapurV1A.0879s0010, SapurV1A.1310s0010, SapurV1A.1480s0080, SapurV1A.0141s0110, SapurV1A.0556s0030, SapurV1A.0447s0060, SapurV1A.1739s0060, SapurV1A.1485s0080,
SapurV1A.0222s0130, SapurV1A.0587s0110, SapurV1A.1464s0070, SapurV1A.0096s0060, SapurV1A.0701s0140, SapurV1A.0058s0010, SapurV1A.0502s0170, SapurV1A.0072s0360, SapurV1A.0010s0140, SapurV1A.1443s0050, SapurV1A.0125s0430, SapurV1A.0604s0070, SapurV1A.0095s0230, SapurV1A.0019s1120, SapurV1A.1160s0110, SapurV1A.0825s0180, SapurV1A.0195s0010, SapurV1A.0485s0100, SapurV1A.0058s0200, SapurV1A.0092s0650, SapurV1A.0818s0080, SapurV1A.0508s0070, SapurV1A.0413s0130, SapurV1A.0149s0190, SapurV1A.0651s0070,
SapurV1A.6413s0010, SapurV1A.0678s0120, SapurV1A.0898s0070, SapurV1A.1301s0020, SapurV1A.0031s0140, SapurV1A.0212s0170, SapurV1A.0221s0230, SapurV1A.0176s0260, SapurV1A.0287s0180, SapurV1A.0686s0160, SapurV1A.0068s0530, SapurV1A.0023s0920
